adenosine ribonucleotides de novo biosynthesis

Organism: Escherichia coli Nissle 1917
Source: ECOL316435-WGSCyc 22.0 (computationally predicted pathway/genome database)

Reactions in order:
1. L-aspartate + IMP + GTP => 2 H+ + adenylo-succinate + phosphate + GDP (EC 6.3.4.4; ADENYLOSUCCINATE-SYNTHASE-RXN)
   enzyme: Adenylosuccinate synthetase, encoded by GNBM-2750
2. adenylo-succinate => fumarate + AMP (EC 4.3.2.2; AMPSYN-RXN)
   enzyme: Adenylosuccinate lyase, encoded by GNBM-3867
3. AMP + ATP => 2 ADP (EC 2.7.4.3; ADENYL-KIN-RXN)
   enzyme: Adenylate kinase, encoded by GNBM-1594
4. 4 H+ [out] + phosphate [in] + ADP [in] <=> 3 H+ [in] + H2O [in] + ATP [in] (EC 3.6.3.14; ATPSYN-RXN)
   enzyme: ATP synthase delta chain, encoded by GNBM-2355, GNBM-2248
   enzyme: ATP synthase alpha chain, encoded by GNBM-2354
   enzyme: ATP synthase A chain, encoded by GNBM-2358
   enzyme: ATP synthase beta chain, encoded by GNBM-2352
   enzyme: ATP synthase B chain, encoded by GNBM-2356
   enzyme: ATP synthase C chain, encoded by GNBM-2357
   enzyme: ATP synthase epsilon chain, encoded by GNBM-2351
   enzyme: ATP synthase gamma chain, encoded by GNBM-2353
   enzyme: Flagellum-specific ATP synthase FliI, encoded by GNBM-1034

Genes (13): GNBM-2750, GNBM-3867, GNBM-1594, GNBM-2355, GNBM-2354, GNBM-2358, GNBM-2352, GNBM-2356, GNBM-2357, GNBM-2248, GNBM-2351, GNBM-2353, GNBM-1034

Identifier: PWY-7219
Pathway class: Purine Riboucleotides De Novo Biosynthesis
Part of: superpathway of purine nucleotides de novo biosynthesis I; superpathway of adenosine nucleotides de novo biosynthesis II; superpathway of adenosine nucleotides de novo biosynthesis I
Linked pathways: ADP -> adenosine deoxyribonucleotides de novo biosynthesis; ATP -> adenosine deoxyribonucleotides de novo biosynthesis II; L-aspartate -> aspartate biosynthesis; IMP -> Inosine-5'-phosphate Biosynthesis
Evidence: computational
